# Lipid metabolism > lipid A biosynthesis

Organism: Brassica oleracea
Source: MapMan bin assignment (PLAZA 5.0)

Lipid metabolism > lipid A biosynthesis > UDP-N-acetylglucosamine O-acyltransferase (LpxA) (3):
- BolC3t21232H
- BolC1t00940H
- BolC1t00956H

Lipid metabolism > lipid A biosynthesis > UDP-3-O-acyl N-acetylglucosamine deacetylase (LpxC) (1):
BolC3t19616H

Lipid metabolism > lipid A biosynthesis > UDP-3-O-(3-hydroxymyristoyl)glucosamine N-acyltransferase (LpxD) (1):
- BolC9t56088H

Lipid metabolism > lipid A biosynthesis > lipid-A-disaccharide synthase (LpxB) (1):
BolC7t41459H

Lipid metabolism > lipid A biosynthesis > tetra-acyl-disaccharide kinase (LpxK) (1):
BolC2t10525H

Lipid metabolism > lipid A biosynthesis > 3-deoxy-D-manno-octulosonic acid (Kdo) transferase (KdtA) (1):
BolC9t60051H

Identifier: 5.6
Parent bin: Lipid metabolism
Child terms with annotated genes: Lipid metabolism > lipid A biosynthesis > UDP-N-acetylglucosamine O-acyltransferase (LpxA) (3); Lipid metabolism > lipid A biosynthesis > UDP-3-O-acyl N-acetylglucosamine deacetylase (LpxC) (1); Lipid metabolism > lipid A biosynthesis > UDP-3-O-(3-hydroxymyristoyl)glucosamine N-acyltransferase (LpxD) (1); Lipid metabolism > lipid A biosynthesis > lipid-A-disaccharide synthase (LpxB) (1); Lipid metabolism > lipid A biosynthesis > tetra-acyl-disaccharide kinase (LpxK) (1); Lipid metabolism > lipid A biosynthesis > 3-deoxy-D-manno-octulosonic acid (Kdo) transferase (KdtA) (1)
